Organism: Microvirga lupini. Proteins placed by automatic annotation (unreviewed entries).

Member: anhydro-N-acetylmuramic acid kinase (EC 2.7.1.170). Genes: anmK (FHR70_000247, A0A7W4VIJ7)
  1,6-anhydro-N-acetyl-beta-muramate + ATP + H2O = N-acetyl-D-muramate 6-phosphate + ADP + H(+) [RHEA:24952]

Pathway: peptidoglycan recycling (cell wall biogenesis) in Microvirga lupini.
